Organism: Populus trichocarpa
Source: PlantGSEA

Genes (3):
Potri.013G048900, Potri.016G118400, Potri.019G021800

Set: KEGG_CELL_DIVISION_CYCLE_20,_COFACTOR_OF_APC_COMPLEX
cell division cycle 20, cofactor of APC complex
